Organism: Saccharum spontaneum
Source: MapMan bin assignment (PLAZA 5.0)

Cytosolic (88):
Sspon.08G0006060-3C, Sspon.04G0017410-1P, Sspon.02G0017180-2C, Sspon.07G0011320-1A, Sspon.06G0005670-1A, Sspon.03G0006890-2B, Sspon.07G0013560-4D, Sspon.03G0016650-3C, Sspon.08G0008950-1A, Sspon.08G0008950-3C, Sspon.08G0010790-2D, Sspon.03G0020430-3C, Sspon.01G0030410-1A, Sspon.03G0022800-1P, Sspon.08G0010800-1A, Sspon.05G0000820-1A, Sspon.05G0000820-2P, Sspon.05G0000820-2B, Sspon.08G0014830-3D, Sspon.01G0008700-3D, Sspon.03G0016650-2B, Sspon.04G0012290-1A, Sspon.03G0006890-2P, Sspon.03G0016650-4D, Sspon.06G0007580-2B,
Sspon.04G0012290-1T, Sspon.01G0008700-2B, Sspon.06G0005670-3C, Sspon.05G0000820-1P, Sspon.04G0017410-2B, Sspon.07G0011320-2T, Sspon.04G0017410-3P, Sspon.07G0011320-1T, Sspon.03G0006890-3D, Sspon.03G0016650-1P, Sspon.08G0014830-2B, Sspon.05G0000820-3D, Sspon.06G0007580-4D, Sspon.04G0004940-1A, Sspon.04G0012290-2B, Sspon.04G0022540-2D, Sspon.07G0013560-2B, Sspon.03G0006890-1P, Sspon.06G0005670-4D, Sspon.04G0012290-4D, Sspon.08G0014830-1A, Sspon.04G0017410-2P, Sspon.03G0000790-1A, Sspon.06G0007580-1P, Sspon.08G0030770-1D,
Sspon.07G0011320-3D, Sspon.08G0008950-2B, Sspon.07G0011320-2C, Sspon.06G0007580-3C, Sspon.04G0017410-3C, Sspon.08G0021760-1B, Sspon.06G0007580-1A, Sspon.08G0010790-1A, Sspon.03G0000790-3D, Sspon.08G0004160-2C, Sspon.04G0017410-4P, Sspon.06G0005670-2B, Sspon.08G0006060-2B, Sspon.03G0006890-1A, Sspon.04G0004940-2B, Sspon.02G0017180-1A, Sspon.03G0020430-4D, Sspon.08G0006070-1A, Sspon.04G0004940-3D, Sspon.07G0013560-1A, Sspon.03G0022800-2B, Sspon.03G0020430-1A, Sspon.07G0015240-2B, Sspon.08G0024340-1B, Sspon.03G0022800-1A,
Sspon.03G0000790-2C, Sspon.08G0021760-2C, Sspon.03G0016650-1A, Sspon.04G0008860-1A, Sspon.04G0017410-1A, Sspon.04G0012290-3C, Sspon.08G0006070-2D, Sspon.02G0017180-3D, Sspon.01G0008700-1A, Sspon.07G0013560-3C, Sspon.03G0022800-3C, Sspon.04G0022540-1B, Sspon.06G0012300-2B

Methylglyoxal degradation (32):
Sspon.01G0038060-1B, Sspon.01G0038060-1P, Sspon.01G0038060-2D, Sspon.02G0026610-2B, Sspon.02G0048950-1C, Sspon.02G0048950-2D, Sspon.02G0048960-1C, Sspon.04G0013240-1A, Sspon.04G0013240-2B, Sspon.04G0026540-1B, Sspon.04G0026540-2D, Sspon.05G0001250-1A, Sspon.05G0001250-2D, Sspon.05G0013800-1A, Sspon.05G0013800-2B, Sspon.05G0013800-3C, Sspon.05G0013800-4D, Sspon.06G0009730-1A, Sspon.06G0009730-1P, Sspon.06G0009730-1T, Sspon.06G0009730-2B, Sspon.06G0009730-3C, Sspon.06G0009730-4D, Sspon.06G0023220-1B, Sspon.07G0010820-1A,
Sspon.07G0010820-1P, Sspon.07G0010820-1T, Sspon.07G0010820-2B, Sspon.07G0010820-2P, Sspon.07G0010820-2T, Sspon.07G0010820-3D, Sspon.07G0010820-3P

MapMan bin: Cellular respiration > glycolysis
Identifier: 2.1
Parent bin: Cellular respiration
Child terms with annotated genes: Cellular respiration > glycolysis > cytosolic glycolysis (88); Cellular respiration > glycolysis > methylglyoxal degradation (32)
